Pathway: Porphyrin metabolism - Bubalus bubalis (water buffalo)
KEGG pathway bbub00860
Organism: Bubalus bubalis (water buffalo) (Eukaryotes > Animals > Mammals > Artiodactyla)
Genes are placed on KEGG's reference pathway by orthology. The organism may not use every step.
Class: Metabolism > Metabolism of cofactors and vitamins

[Heme biosynthesis, animals and fungi, glycine => heme (module M00868, complete in this genome)]
(1) Glycine => 5-Aminolevulinate. Succinyl-CoA + Glycine <=> 5-Aminolevulinate + CoA + CO2 (R00830, EC 2.3.1.37). Catalysed by 5-aminolevulinate synthase: ALAS2 (102406416), ALAS1 (102413826).
(2) 5-Aminolevulinate => Porphobilinogen. 2 5-Aminolevulinate <=> Porphobilinogen + 2 H2O (R00036, EC 4.2.1.24). Catalysed by porphobilinogen synthase: ALAD (102392979).
(3) Porphobilinogen => Hydroxymethylbilane. 4 Porphobilinogen + H2O <=> Hydroxymethylbilane + 4 Ammonia (R00084, EC 2.5.1.61). Catalysed by hydroxymethylbilane synthase: HMBS (102391199).
(4) Hydroxymethylbilane => Uroporphyrinogen III. Hydroxymethylbilane <=> Uroporphyrinogen III + H2O (R03165, EC 4.2.1.75). Catalysed by uroporphyrinogen-III synthase: UROS (102407122).
(5) Uroporphyrinogen III => Coproporphyrinogen III. Uroporphyrinogen III <=> Coproporphyrinogen III + 4 CO2 (R03197, EC 4.1.1.37). Catalysed by uroporphyrinogen decarboxylase: UROD (102405814).
(6) Coproporphyrinogen III => Protoporphyrinogen IX. Coproporphyrinogen III + Oxygen <=> Protoporphyrinogen IX + 2 CO2 + 2 H2O (R03220, EC 1.3.3.3). Catalysed by coproporphyrinogen III oxidase: CPOX (102401356).
(7) Protoporphyrinogen IX => Protoporphyrin. Protoporphyrinogen IX + 3 Oxygen <=> Protoporphyrin + 3 Hydrogen peroxide (R03222, EC 1.3.3.4). Catalysed by protoporphyrinogen/coproporphyrinogen III oxidase: PPOX (102400818).
(8) Protoporphyrin => Heme. Protoporphyrin + Fe2+ <=> Heme + 2 H+ (R00310, EC 4.98.1.1). Catalysed by protoporphyrin/coproporphyrin ferrochelatase: FECH (102395094).

[Heme biosynthesis, bacteria, glutamyl-tRNA => coproporphyrin III => heme (module M00926, partly present)]
(1) L-Glutamyl-tRNA(Glu) => (S)-4-Amino-5-oxopentanoate. Reaction R04109. No gene is listed for this step.
(2) (S)-4-Amino-5-oxopentanoate => 5-Aminolevulinate. Reaction R02272. No gene is listed for this step.
(3) 5-Aminolevulinate => Porphobilinogen. Reaction R00036 (ALAD), as in step 2 of module M00868.
(4) Porphobilinogen => Hydroxymethylbilane. Reaction R00084 (HMBS), as in step 3 of module M00868.
(5) Hydroxymethylbilane => Uroporphyrinogen III. Reaction R03165 (UROS), as in step 4 of module M00868.
(6) Uroporphyrinogen III => Coproporphyrinogen III. Reaction R03197 (UROD), as in step 5 of module M00868.
(7) Coproporphyrinogen III => Coproporphyrin III. Coproporphyrinogen III + 3 Oxygen <=> Coproporphyrin III + 3 Hydrogen peroxide (R04178, EC 1.3.3.15). Catalysed by protoporphyrinogen/coproporphyrinogen III oxidase: PPOX.
(8) Coproporphyrin III => Fe-coproporphyrin III. Fe-coproporphyrin III + 2 H+ <=> Coproporphyrin III + Fe2+ (R11329, EC 4.99.1.9). Catalysed by protoporphyrin/coproporphyrin ferrochelatase: FECH.
(9) Fe-coproporphyrin III => Heme. Reaction R11522. No gene is listed for this step.

[Further reactions]
* L-Glutamate => L-Glutamyl-tRNA(Glu). tRNA(Glu) + L-Glutamate + ATP <=> L-Glutamyl-tRNA(Glu) + Diphosphate + AMP (R05578, EC 6.1.1.17). Catalysed by glutamyl-tRNA synthetase: EARS2 (102410558); bifunctional glutamyl/prolyl-tRNA synthetase: EPRS1 (102400100).
* Cob(II)yrinate a,c diamide => Adenosyl cobyrinate a,c diamide. 2 ATP + 2 Cob(II)yrinate a,c diamide + [Reduced NADPH---hemoprotein reductase] <=> 2 Triphosphate + 2 Adenosyl cobyrinate a,c diamide + [Oxidized NADPH---hemoprotein reductase] (R12184, EC 2.5.1.17). Catalysed by cob(I)alamin adenosyltransferase: MMAB (102401874).
* Cob(I)yrinate a,c diamide => Adenosyl cobyrinate a,c diamide. Cob(I)yrinate a,c diamide + ATP <=> Adenosyl cobyrinate a,c diamide + Triphosphate (R05220, EC 2.5.1.17). Catalysed by cob(I)alamin adenosyltransferase: MMAB.
* Uroporphyrinogen I => Coproporphyrinogen I. Uroporphyrinogen I <=> Coproporphyrinogen I + 4 CO2 (R04972, EC 4.1.1.37). Catalysed by uroporphyrinogen decarboxylase: UROD.
* Heme <=> Biliverdin + Fe2+. Heme + 3 [Reduced NADPH---hemoprotein reductase] + 3 Oxygen <=> Biliverdin + CO + Fe2+ + 3 [Oxidized NADPH---hemoprotein reductase] + 3 H2O (R00311, EC 1.14.14.18). Catalysed by heme oxygenase 1: HMOX1 (123465680); heme oxygenase 2: HMOX2 (102408288).
* Fe2+ => Fe3+. Oxygen + 4 Fe2+ + 4 H+ <=> 4 Fe3+ + 2 H2O (R00078, EC 1.16.3.1). Catalysed by ferritin heavy chain: 102390123, 102390560, 102391795, 102400870, 102408126, FTH1 (102408685), 102413936, 112577774, 112582203, 123465178; ceruloplasmin: 102404339, CP (102404988); ferritin light chain: FTL (102399350), 102402347, 112578172, 112580934, 112582357, 123332021; hephaestin: HEPH (102408027), HEPHL1 (102412620); ferritin, mitochondrial: FTMT (102396476); frataxin: FXN (102399412).
* Biliverdin => Bilirubin. Bilirubin + NAD+ <=> Biliverdin + NADH + H+ (R02391, EC 1.3.1.24). Catalysed by biliverdin reductase: BLVRA (102400165); biliverdin reductase / flavin reductase: BLVRB (102402107).
* Bilirubin => Bilirubin beta-diglucuronide. 2 UDP-glucuronate + Bilirubin <=> 2 UDP + Bilirubin beta-diglucuronide (R02389, EC 2.4.1.17). Catalysed by glucuronosyltransferase: 102392295, 102398161, 102398239, 102398438, 102398807, 102399410, 102404752, 102407350, 102410098, 112577697, 123334365.
* Bilirubin beta-diglucuronide => D-Urobilinogen. Bilirubin beta-diglucuronide + 2 H2O + 3 Reduced acceptor <=> D-Urobilinogen + 2 D-Glucuronate + 3 Acceptor (R04979, EC 3.2.1.31). Catalysed by beta-glucuronidase: 102398755, 102410676.
* Biliverdin => Bilirubin. Bilirubin + NADP+ <=> Biliverdin + NADPH + H+ (R02393, EC 1.3.1.24). Catalysed by biliverdin reductase: BLVRA; biliverdin reductase / flavin reductase: BLVRB.
* Heme => Cytochrome c. Cytochrome c <=> Apocytochrome c + Heme (R02480, EC 4.4.1.17). Catalysed by cytochrome c heme-lyase: 102402715.
* Heme => Heme O. Heme + H2O + trans,trans-Farnesyl diphosphate <=> Heme O + Diphosphate (R07411, EC 2.5.1.141). Catalysed by heme o synthase: 102397580.
* Heme O => Heme A. Heme O + H2O + 2 Acceptor <=> Heme A + 2 Reduced acceptor (R07412, EC 1.17.99.9). Catalysed by heme a synthase: COX15 (102403795).
* Cob(I)alamin => Cobamide coenzyme. ATP + Cob(I)alamin <=> Triphosphate + Cobamide coenzyme (R01492, EC 2.5.1.17). Catalysed by cob(I)alamin adenosyltransferase: MMAB.
* Cobinamide => Adenosyl cobinamide. ATP + Cobinamide <=> Triphosphate + Adenosyl cobinamide (R07268, EC 2.5.1.17). Catalysed by cob(I)alamin adenosyltransferase: MMAB.

[Modules complete in this genome]
* Heme biosynthesis, animals and fungi, glycine => heme (M00868)
